CTP biosynthesis via de novo pathway in Rhodoferax saidenbachensis

Class: Pyrimidine metabolism. Proteins placed by automatic annotation (unreviewed entries).

Sub-pathway: UDP from UMP (UMPK route)
Step 1 of 1: UMP kinase (EC 2.7.4.22). Genes: pyrH (RS694_07135, A0A1P8K8L6)
  UMP + ATP = UDP + ADP [RHEA:24400]

Sub-pathway: CTP from UDP
Step 2 of 2: CTP synthase (glutamine hydrolyzing) (EC 6.3.4.2). Genes: pyrG (RS694_13560, A0A1P8KBY4)
  UTP + L-glutamine + ATP + H2O = CTP + L-glutamate + ADP + phosphate + 2 H(+) [RHEA:26426]
  UTP + NH4(+) + ATP = CTP + ADP + phosphate + 2 H(+) [RHEA:16597]
  L-glutamine + H2O = L-glutamate + NH4(+) [RHEA:15889]
